Chromatin organisation
Zostera marina, MapMan bin assignment (PLAZA 5.0)

Identifier: 12
Child terms with annotated genes: Chromatin organisation > chromatin structure (48); Chromatin organisation > histone chaperone activities (17); Chromatin organisation > post-translational histone modification (145); Chromatin organisation > nucleosome remodeling (69); Chromatin organisation > DNA methylation (53); Chromatin organisation > organelle machinery (6)

Chromatin organisation > chromatin structure (48):
- Zosma02g23330
- Zosma01g28610
- Zosma03g31680
- Zosma01g09060
- Zosma06g14780
- Zosma01g13860
- Zosma06g09760
- Zosma04g18470
- Zosma04g27200
- Zosma04g23870
- Zosma01g19900
- Zosma02g10460
- Zosma06g09750
- Zosma02g09640
- Zosma01g40130
- Zosma05g23390
- Zosma01g25080
- Zosma05g23410
- Zosma01g40120
- Zosma01g37960
- Zosma03g24820
- Zosma03g31720
- Zosma05g12730
- Zosma03g15340
- Zosma02g16650
- Zosma03g13340
- Zosma04g20800
- Zosma05g09610
- Zosma02g09650
- Zosma01g35940
- Zosma05g20660
- Zosma06g11800
- Zosma02g15870
- Zosma02g03780
- Zosma01g09070
- Zosma05g27280
- Zosma06g08490
- Zosma06g23850
- Zosma05g27530
- Zosma03g29780
- Zosma05g03500
- Zosma06g24130
- Zosma05g16100
- Zosma01g25070
- Zosma05g23560
- Zosma05g22740
- Zosma01g40170
- Zosma01g40310

Chromatin organisation > histone chaperone activities (17):
Zosma05g16340 Zosma03g23820 Zosma05g06000 Zosma01g30970 Zosma05g05990 Zosma01g26090 Zosma04g14610 Zosma04g20690 Zosma05g16200 Zosma05g25500 Zosma04g04850 Zosma03g26980 Zosma01g03240 Zosma01g26100 Zosma04g16010 Zosma03g17260 Zosma03g21330

Chromatin organisation > post-translational histone modification (145):
- Zosma06g08050
- Zosma04g12150
- Zosma05g12640
- Zosma02g05850
- Zosma01g40690
- Zosma06g29180
- Zosma03g22930
- Zosma06g10160
- Zosma06g22250
- Zosma05g17550
- Zosma06g30660
- Zosma05g23710
- Zosma05g27910
- Zosma06g03300
- Zosma06g29320
- Zosma03g29040
- Zosma02g14710
- Zosma05g04360
- Zosma04g00200
- Zosma05g19600
- Zosma03g13910
- Zosma108g00010
- Zosma03g15780
- Zosma03g31790
- Zosma04g23380
- Zosma05g17940
- Zosma06g10000
- Zosma01g00610
- Zosma01g06890
- Zosma05g15110
- Zosma03g15190
- Zosma02g09570
- Zosma03g33260
- Zosma03g12980
- Zosma06g07280
- Zosma06g12220
- Zosma05g25400
- Zosma05g29480
- Zosma01g13160
- Zosma06g23280
- Zosma02g20360
- Zosma06g08330
- Zosma02g02510
- Zosma06g18840
- Zosma05g30470
- Zosma01g14670
- Zosma03g27290
- Zosma05g29550
- Zosma05g02400
- Zosma03g18130
- Zosma06g09210
- Zosma01g00390
- Zosma05g33930
- Zosma01g36810
- Zosma03g31270
- Zosma06g02780
- Zosma03g34160
- Zosma06g29430
- Zosma06g04910
- Zosma01g05990
- Zosma02g20620
- Zosma01g36000
- Zosma01g36570
- Zosma05g16310
- Zosma04g02340
- Zosma06g18780
- Zosma05g13360
- Zosma01g40420
- Zosma05g31660
- Zosma06g23960
- Zosma05g21010
- Zosma02g19890
- Zosma06g05040
- Zosma03g05130
- Zosma02g00140
- Zosma03g13870
- Zosma03g23820
- Zosma01g10930
- Zosma02g19140
- Zosma04g02680
- Zosma05g25220
- Zosma04g23740
- Zosma03g04440
- Zosma02g00010
- Zosma04g23020
- Zosma04g22960
- Zosma05g32840
- Zosma05g20530
- Zosma06g02290
- Zosma03g28200
- Zosma01g07440
- Zosma06g02060
- Zosma01g42200
- Zosma05g06140
- Zosma01g21890
- Zosma03g18990
- Zosma01g29240
- Zosma05g23000
- Zosma06g04340
- Zosma06g02440
- Zosma01g10300
- Zosma02g14480
- Zosma05g17950
- Zosma03g25900
- Zosma01g07310
- Zosma03g24140
- Zosma05g08180
- Zosma03g12610
- Zosma03g31630
- Zosma02g24240
- Zosma388g00010
- Zosma04g21980
- Zosma03g08820
- Zosma05g32690
- Zosma04g01840
- Zosma06g07470
- Zosma154g00100
- Zosma01g06880
- Zosma03g00630
- Zosma03g18890
- Zosma05g12410
- Zosma01g01880
- Zosma06g18570
- Zosma01g19730
- Zosma01g00820
- Zosma04g17950
- Zosma05g28090
- Zosma06g03230
- Zosma02g18570
- Zosma05g20780
- Zosma01g30600
- Zosma05g22660
- Zosma05g00270
- Zosma03g03910
- Zosma05g10290
- Zosma04g02600
- Zosma06g04920
- Zosma05g31380
- Zosma135g00010
- Zosma03g03630
- Zosma03g07560
- Zosma02g18510
- Zosma03g36810
- Zosma05g32170
- Zosma01g01470

Chromatin organisation > nucleosome remodeling (69):
Zosma01g00860, Zosma01g02280, Zosma01g02730, Zosma01g11420, Zosma01g15150, Zosma01g27010, Zosma01g27580, Zosma01g29230, Zosma01g35010, Zosma01g38480, Zosma01g38670, Zosma01g39600, Zosma01g41360, Zosma02g03320, Zosma02g03860, Zosma02g04710, Zosma02g16880, Zosma02g19210, Zosma02g23890, Zosma02g25490, Zosma03g04350, Zosma03g04960, Zosma03g06310, Zosma03g14390, Zosma03g19720,
Zosma03g21330, Zosma03g22510, Zosma03g22870, Zosma03g24490, Zosma03g25080, Zosma03g27940, Zosma03g28330, Zosma03g28840, Zosma03g30710, Zosma03g35040, Zosma04g02870, Zosma04g08720, Zosma04g14550, Zosma04g16020, Zosma04g19530, Zosma04g20720, Zosma04g20990, Zosma04g21490, Zosma05g02710, Zosma05g03120, Zosma05g08530, Zosma05g12610, Zosma05g12640, Zosma05g14450, Zosma05g15180,
Zosma05g17940, Zosma05g19100, Zosma05g20100, Zosma05g20960, Zosma05g22500, Zosma05g28810, Zosma05g29550, Zosma05g30940, Zosma05g31660, Zosma06g02480, Zosma06g05040, Zosma06g08660, Zosma06g09300, Zosma06g09880, Zosma06g17330, Zosma06g18020, Zosma06g23790, Zosma06g25560, Zosma15g00160

Chromatin organisation > DNA methylation (53):
Zosma02g16150, Zosma05g02390, Zosma01g34800, Zosma05g11300, Zosma04g05200, Zosma04g17410, Zosma06g02570, Zosma02g19340, Zosma01g03950, Zosma02g16810, Zosma05g29820, Zosma02g03240, Zosma02g03200, Zosma04g05260, Zosma05g12490, Zosma03g14480, Zosma06g23630, Zosma01g41790, Zosma04g17420, Zosma01g42240, Zosma06g00400, Zosma03g19110, Zosma03g28720, Zosma04g14470, Zosma03g24470,
Zosma06g03420, Zosma01g42080, Zosma01g13070, Zosma03g15410, Zosma06g07670, Zosma04g05100, Zosma01g40350, Zosma01g11960, Zosma01g02170, Zosma01g25690, Zosma02g03740, Zosma06g02210, Zosma01g29390, Zosma05g20440, Zosma04g02650, Zosma03g20640, Zosma01g08870, Zosma02g16170, Zosma01g32950, Zosma02g18940, Zosma03g28730, Zosma03g30120, Zosma01g42460, Zosma06g26730, Zosma03g21370,
Zosma03g31540, Zosma03g21890, Zosma02g23520

Chromatin organisation > organelle machinery (6):
- Zosma01g11050
- Zosma03g02360
- Zosma04g22710
- Zosma05g08380
- Zosma06g02090
- Zosma06g10320
